EMBL GEMs Acholeplasma brassicae O502: Transport
Organism: Acholeplasma brassicae O502
52 reactions and 37 genes.
The model file names no subsystems; reactions are grouped by the subsystem or pathway that their identifiers have in BiGG, VMH, KEGG or MetaCyc, so a group may be only a fragment of its pathway.

1. 2 Phosphoglycolate transport inout via proton symport (2PGLYCt6)
   H+ [extracellular space] + 2-Phosphoglycolate [extracellular space] <=> 2-Phosphoglycolate [cytosol] + H+ [cytosol]

2. L arabinitol transport via passive diffusion (ABTt_1)
   L Arabinitol [extracellular space] <=> L Arabinitol [cytosol]

3. 4 aminobenzoate extracellular to cytosol (ABZtex)
   4-Aminobenzoate [extracellular space] <=> 4-Aminobenzoate [cytosol]

4. L-arabinose transport via ABC system (ARBabc), EC 3.6.3.17
   ATP [cytosol] + H2O [cytosol] + L-Arabinose [extracellular space] => ADP [cytosol] + L-Arabinose [cytosol] + H+ [cytosol] + Phosphate [cytosol]
   Genes: WP_030003985.1

5. L-arabinose transport via proton symport (ARBt2r)
   L-Arabinose [extracellular space] + H+ [extracellular space] <=> L-Arabinose [cytosol] + H+ [cytosol]
   Genes: WP_030004316.1

6. L aspartate reversible transport via proton symport (ASPt2r)
   L-Aspartate [extracellular space] + H+ [extracellular space] <=> L-Aspartate [cytosol] + H+ [cytosol]
   Genes: WP_030005310.1

7. Calcium efflux  via ABC system (CA2abc1), EC 3.6.3, 3.6.3.8
   ATP [cytosol] + Calcium [cytosol] + H2O [cytosol] => ADP [cytosol] + H+ [cytosol] + Phosphate [cytosol] + Calcium [extracellular space]
   Genes: WP_030004464.1

8. Cadmium transport out via ABC system (CD2abc1), EC 3.6.3.46
   ATP [cytosol] + Cadmium [cytosol] + H2O [cytosol] => ADP [cytosol] + H+ [cytosol] + Phosphate [cytosol] + Cadmium [extracellular space]
   Genes: WP_030004366.1 or WP_030005413.1 or WP_084232966.1

9. Chloride transport via proton antiport (2:1) (periplasm) (CLt3r_2)
   H+ [cytosol] + 2 Chloride [extracellular space] <=> 2 Chloride [cytosol] + H+ [extracellular space]

10. COAt
   CoA [extracellular space] <=> CoA [cytosol]

11. Copper export via ATPase (Cut1), EC 3.6.3.4
   ATP [cytosol] + Cu2+ [cytosol] + H2O [cytosol] => ADP [cytosol] + H+ [cytosol] + Phosphate [cytosol] + Cu2+ [extracellular space]
   Genes: WP_030004357.1 or WP_030004803.1

12. Dodecanoate transport via proton symport (DDCAt2pp)
   Dodecanoate (n-C12:0) [periplasm] + H+ [periplasm] => Dodecanoate (n-C12:0) [cytosol] + H+ [cytosol]

13. Dextrin transport in via proton symport (DEXTRINt2)
   H+ [extracellular space] + Dextrin [extracellular space] => H+ [cytosol] + Dextrin [cytosol]

14. Dipeptide transport via ABC system  cgly (DIPEPabc15)
   ATP [cytosol] + H2O [cytosol] + Cys-Gly [extracellular space] => ADP [cytosol] + Cys-Gly [cytosol] + H+ [cytosol] + Phosphate [cytosol]

15. Iron (II) transport via ABC system (FE2abc)
   ATP [cytosol] + H2O [cytosol] + Fe2+ [extracellular space] => ADP [cytosol] + Fe2+ [cytosol] + H+ [cytosol] + Phosphate [cytosol]
   Genes: WP_030004789.1 or WP_030005089.1 or (WP_030005088.1 and WP_030005089.1)

16. Folate transport via proton simport (FOLt)
   H+ [extracellular space] + Folate [extracellular space] <=> H+ [cytosol] + Folate [cytosol]

17. D-galactose transport via ABC system (GALabc), EC 3.6.3.17
   ATP [cytosol] + H2O [cytosol] + D-Galactose [extracellular space] => ADP [cytosol] + D-Galactose [cytosol] + H+ [cytosol] + Phosphate [cytosol]
   Genes: WP_030004059.1 or (WP_030004060.1 and WP_030004062.1 and WP_052591098.1)

18. Galactitol transport via PEP:Pyr PTS (GALTpts)
   Phosphoenolpyruvate [cytosol] + Galactitol [extracellular space] => Galactitol 1-phosphate [cytosol] + Pyruvate [cytosol]

19. D-galacturonate transport via proton symport, reversible (GALURt2r)
   D-Galacturonate [extracellular space] + H+ [extracellular space] <=> D-Galacturonate [cytosol] + H+ [cytosol]

20. L-glutamate transport via ABC system (GLUabc), EC 3.6.3.21
   ATP [cytosol] + H2O [cytosol] + L-Glutamate [extracellular space] => ADP [cytosol] + L-Glutamate [cytosol] + H+ [cytosol] + Phosphate [cytosol]
   Genes: WP_030004450.1 and WP_030004840.1

21. L glutamate transport via proton symport  reversible (GLUt2r)
   L-Glutamate [extracellular space] + H+ [extracellular space] <=> L-Glutamate [cytosol] + H+ [cytosol]
   Genes: WP_030005310.1

22. Glucan transport via ATP transporter (GLUCAN2abc)
   ATP [cytosol] + H2O [cytosol] + Beta-1,3/1,4-glucan (Barley, n=6, Glc beta1->3,4 Glc) [extracellular space] => ADP [cytosol] + H+ [cytosol] + Phosphate [cytosol] + Beta-1,3/1,4-glucan (Barley, n=6, Glc beta1->3,4 Glc) [cytosol]

23. Glucan transport via ATP transporter (GLUCANabc)
   ATP [cytosol] + H2O [cytosol] + Beta-1,3/1,4-glucan (Barley, n=4, Glc beta1->3,4 Glc) [extracellular space] => ADP [cytosol] + H+ [cytosol] + Phosphate [cytosol] + Beta-1,3/1,4-glucan (Barley, n=4, Glc beta1->3,4 Glc) [cytosol]

24. Na+/glutamate symport (GLUt4)
   L-Glutamate [extracellular space] + Sodium [extracellular space] => L-Glutamate [cytosol] + Sodium [cytosol]
   Genes: WP_030005310.1

25. Glycine betaine transport via ABC system (GLYBabc)
   ATP [cytosol] + H2O [cytosol] + Glycine betaine [extracellular space] => ADP [cytosol] + Glycine betaine [cytosol] + H+ [cytosol] + Phosphate [cytosol]
   Genes: WP_030005356.1 and WP_030005357.1 and WP_030005358.1

26. Glycine betaine transport via proton symport, reversible (GLYBt2r)
   Glycine betaine [extracellular space] + H+ [extracellular space] <=> Glycine betaine [cytosol] + H+ [cytosol]

27. Hexadecanoate transport via proton symport (HDCAt2pp)
   H+ [periplasm] + Hexadecanoate (n-C16:0) [periplasm] => H+ [cytosol] + Hexadecanoate (n-C16:0) [cytosol]

28. Heme transport via ABC system (HEMEti), EC 3.6.3.41
   ATP [cytosol] + H2O [cytosol] + Protoheme [extracellular space] => ADP [cytosol] + H+ [cytosol] + Protoheme [cytosol] + Phosphate [cytosol]

29. L-histidine transport via ABC system (HISabc), EC 3.6.3.21
   ATP [cytosol] + H2O [cytosol] + L-Histidine [extracellular space] => ADP [cytosol] + H+ [cytosol] + L-Histidine [cytosol] + Phosphate [cytosol]

30. L isoleucine reversible transport via proton symport (ILEt2r)
   H+ [extracellular space] + L-Isoleucine [extracellular space] <=> H+ [cytosol] + L-Isoleucine [cytosol]

31. Inositol transport in via proton symport (INSTt2)
   H+ [extracellular space] + Myo-Inositol [extracellular space] <=> H+ [cytosol] + Myo-Inositol [cytosol]

32. Laminoribiose transport via ABC-transporter (LMN2abc)
   ATP [cytosol] + H2O [cytosol] + Laminaribiose [extracellular space] => ADP [cytosol] + H+ [cytosol] + Phosphate [cytosol] + Laminaribiose [cytosol]

33. MALTHPabc
   ATP [cytosol] + H2O [cytosol] + Maltoheptaose [extracellular space] => ADP [cytosol] + H+ [cytosol] + Maltoheptaose [cytosol] + Phosphate [cytosol]

34. L-methionine transport via ABC system (METabc)
   ATP [cytosol] + H2O [cytosol] + L-Methionine [extracellular space] => ADP [cytosol] + H+ [cytosol] + L-Methionine [cytosol] + Phosphate [cytosol]
   Genes: WP_030004437.1 and WP_030004846.1 and WP_030004847.1

35. L methionine R oxide transport via ABC system (METSRabc)
   ATP [cytosol] + H2O [cytosol] + L methionine R oxide [extracellular space] => ADP [cytosol] + H+ [cytosol] + Phosphate [cytosol] + L methionine R oxide [cytosol]
   Genes: WP_030004437.1 and WP_030004846.1 and WP_030004847.1

36. Magnesium transport in/out via permease (no H+) (MGt5)
   Magnesium [extracellular space] => Magnesium [cytosol]
   Genes: WP_030005128.1 or WP_030005333.1

37. Manganese transport via ABC system (MNabc), EC 3.6.3.35
   ATP [cytosol] + H2O [cytosol] + Mn2+ [extracellular space] => ADP [cytosol] + H+ [cytosol] + Mn2+ [cytosol] + Phosphate [cytosol]
   Genes: WP_030005078.1 and WP_030005080.1 and WP_030005081.1 and WP_084232949.1

38. Octadecanoate transport via proton symport (OCDCAt2pp)
   H+ [periplasm] + Octadecanoate (n-C18:0) [periplasm] => H+ [cytosol] + Octadecanoate (n-C18:0) [cytosol]

39. Octadecenoate transport via proton symport (OCDCEAt2pp)
   H+ [periplasm] + Octadecenoate (n-C18:1) [periplasm] => H+ [cytosol] + Octadecenoate (n-C18:1) [cytosol]

40. Phosphate transport via ABC system (PIabc), EC 3.6.3.27
   ATP [cytosol] + H2O [cytosol] + Phosphate [extracellular space] => ADP [cytosol] + H+ [cytosol] + 2 Phosphate [cytosol]
   Genes: WP_030005053.1

41. Phosphate transport in/out via three Na+ symporter (PIt7)
   3 Sodium [extracellular space] + Phosphate [extracellular space] => 3 Sodium [cytosol] + Phosphate [cytosol]
   Genes: WP_030005155.1

42. Sulfur diffusion (St)
   Sulfur [extracellular space] <=> Sulfur [cytosol]
   Genes: none (spontaneous)

43. Succinate efflux via proton symport (SUCCt2b)
   H+ [cytosol] + Succinate [cytosol] => H+ [extracellular space] + Succinate [extracellular space]
   Genes: WP_030004075.1

44. L threonine reversible transport via proton symport (THRt2r)
   H+ [extracellular space] + L-Threonine [extracellular space] <=> H+ [cytosol] + L-Threonine [cytosol]

45. Tetradecanoate transport via proton symport (TTDCAt2pp)
   H+ [periplasm] + Tetradecanoate (n-C14:0) [periplasm] => H+ [cytosol] + Tetradecanoate (n-C14:0) [cytosol]

46. Uracil transport in via proton symport (URAt2)
   H+ [extracellular space] + Uracil [extracellular space] => H+ [cytosol] + Uracil [cytosol]
   Genes: WP_030005397.1

47. L valine reversible transport via proton symport (VALt2r)
   H+ [extracellular space] + L-Valine [extracellular space] <=> H+ [cytosol] + L-Valine [cytosol]

48. Xylotriose ABC transport (XYL3abc)
   ATP [cytosol] + H2O [cytosol] + Xylotriose [extracellular space] => ADP [cytosol] + H+ [cytosol] + Phosphate [cytosol] + Xylotriose [cytosol]

49. Xylobiose ABC transport (XYLBabc)
   ATP [cytosol] + H2O [cytosol] + Xylobiose [extracellular space] => ADP [cytosol] + H+ [cytosol] + Phosphate [cytosol] + Xylobiose [cytosol]

50. Zinc transport out via antiport (ZN2t4)
   Zinc [cytosol] + H+ [extracellular space] + Potassium [extracellular space] => H+ [cytosol] + Potassium [cytosol] + Zinc [extracellular space]

51. Cobalt transport via ABC system (COabc)
   ATP [cytosol] + H2O [cytosol] + Co2+ [extracellular space] => ADP [cytosol] + Co2+ [cytosol] + H+ [cytosol] + Phosphate [cytosol]
   Genes: WP_030004150.1 and WP_030004151.1 and WP_030004152.1

52. Cobalt (Co+2) transport via diffusion (extracellular to cytoplasm) (COBALTt5)
   Co2+ [cytosol] <=> Co2+ [extracellular space]
   Genes: WP_030005333.1

Genes: WP_030003985.1, WP_030004316.1, WP_030005310.1, WP_030004464.1, WP_030004366.1, WP_030005413.1, WP_084232966.1, WP_030004150.1, WP_030004151.1, WP_030004152.1, WP_030005333.1, WP_030004357.1, WP_030004803.1, WP_030004789.1, WP_030005089.1, WP_030005088.1, WP_030004059.1, WP_030004060.1, WP_030004062.1, WP_052591098.1, WP_030004450.1, WP_030004840.1, WP_030005356.1, WP_030005357.1, WP_030005358.1, WP_030004437.1, WP_030004846.1, WP_030004847.1, WP_030005128.1, WP_030005078.1, WP_030005080.1, WP_030005081.1, WP_084232949.1, WP_030005053.1, WP_030005155.1, WP_030004075.1, WP_030005397.1